Tetrahydrofolate interconversion in Rhodamnia argentea

Class: One-carbon metabolism. Proteins placed by automatic annotation (unreviewed entries).

Member: glycine hydroxymethyltransferase (EC 2.1.2.1). Genes: LOC115738952 (A0A8B8NYL2), LOC115739641 (A0A8B8P1K5), LOC115739397 (A0A8B8P390), LOC115747399 (A0A8B8PYY9), LOC115750930 (A0A8B8QE41), LOC115753264 (A0A8B8QN41)
  (6R)-5,10-methylene-5,6,7,8-tetrahydrofolate + glycine + H2O = (6S)-5,6,7,8-tetrahydrofolate + L-serine [RHEA:15481]
Member: methylenetetrahydrofolate reductase (NADH) (EC 1.5.1.54); methylenetetrahydrofolate reductase [NAD(P)H] (EC 1.5.1.20). Genes: LOC115739315 (A0A8B8P0A1)
  (6S)-5-methyl-5,6,7,8-tetrahydrofolate + NAD(+) = (6R)-5,10-methylene-5,6,7,8-tetrahydrofolate + NADH + H(+) [RHEA:19821]
Member: formate--tetrahydrofolate ligase (EC 6.3.4.3). Genes: LOC115726715 (A0A8B8MNX7)
  (6S)-5,6,7,8-tetrahydrofolate + formate + ATP = (6R)-10-formyltetrahydrofolate + ADP + phosphate [RHEA:20221]
Other members. Genes: LOC115739318 (A0A8B8P0Y4)
